MapMan bin: Phytohormone action > brassinosteroid
Species: Oryza sativa ssp. japonica
Database: MapMan bin assignment (PLAZA 5.0)
Identifier: 11.3
Parent bin: Phytohormone action
Child terms with annotated genes: Phytohormone action > brassinosteroid > biosynthesis (7); Phytohormone action > brassinosteroid > perception and signal transduction (27); Phytohormone action > brassinosteroid > conjugation and degradation (1)

Phytohormone action > brassinosteroid > biosynthesis (7):
- LOC4327329 (cytochrome P450 90D2)
- LOC4351461 (cytochrome P450 90A4-like)
- LOC9272051 (protein DEETIOLATED 2)
- LOC4333399 (cytochrome P450 85A1-like)
- LOC4324809 (protein DEETIOLATED 2)
- LOC4349746 (cytochrome P450 90A3-like)
- LOC4332134 (cytochrome P450 90B2-like)

Phytohormone action > brassinosteroid > perception and signal transduction (27):
- LOC112937942 (BES1/BZR1 homolog protein 4)
- LOC4327076 (protein BZR1 homolog 2-like)
- LOC4343719 (protein BZR1 homolog 1-like)
- LOC4349455 (serine/threonine-protein kinase BSK2)
- GSK4 (shaggy-related protein kinase GSK4-like)
- LOC4327089 (shaggy-related protein kinase GSK1-like)
- LOC4352808 (serine/threonine-protein phosphatase BSL2 homolog)
- LOC9267338 (protein BZR1 homolog 4)
- LOC4341270 (protein BZR1 homolog 3-like)
- LOC4324691 (brassinosteroid LRR receptor kinase BRI1-like)
- LOC9272003 (brassinosteroid LRR receptor kinase BRL3-like)
- LOC9270011 (serine/threonine-protein kinase BSK1-2-like)
- LOC4334630 (serine/threonine-protein kinase BSK5)
- LOC4340544 (LRR receptor kinase SERK2-like)
- LOC4345817 (probable BRI1 kinase inhibitor 1)
- LOC4338079 (shaggy-related protein kinase GSK2-like)
- LOC4324584 (inactive TPR repeat-containing thioredoxin TTL3)
- LOC4347277 (probable BRI1 kinase inhibitor 1)
- LOC4337785 (serine/threonine-protein phosphatase BSL1 homolog)
- LOC4344785 (LRR receptor kinase BAK1-like)
- LOC4339765 (TPR repeat-containing thioredoxin TTL1)
- LOC4336035 (LRR receptor kinase SERK2-like)
- LOC4331518 (serine/threonine-protein kinase BSK1-2-like)
- LOC4346640 (brassinosteroid LRR receptor kinase BRL1-like)
- LOC4347982 (brassinosteroid LRR receptor kinase BRL2-like)
- LOC4328830 (shaggy-related protein kinase GSK4-like)
- LOC107277011 (serine/threonine-protein phosphatase BSL2 homolog)

Phytohormone action > brassinosteroid > conjugation and degradation (1):
LOC4341450
